CDP-diacylglycerol biosynthesis in Apilactobacillus kunkeei

Class: Phospholipid metabolism. Proteins placed by automatic annotation (unreviewed entries).

Sub-pathway: CDP-diacylglycerol from sn-glycerol 3-phosphate
Step 3 of 3: phosphatidate cytidylyltransferase (EC 2.7.7.41). Genes: RZ71_07840 (A0A0N0UVR2)
  a 1,2-diacyl-sn-glycero-3-phosphate + CTP + H(+) = a CDP-1,2-diacyl-sn-glycerol + diphosphate [RHEA:16229]
